Carbohydrate-active enzymes of one genome, by CAZy family (locus or protein name [GenBank protein]).
Glycoside Hydrolases (GH) in 14 proteins; GlycosylTransferases (GT) in 23 proteins; Carbohydrate Esterases (CE) in 4 proteins; Carbohydrate-Binding Modules (CBM) in 8 proteins

GH3 (1): EQG73_10150 (NagZ) [QBD85513.1]
GH23 (1): EQG73_11410 [QBD85723.1]
GH73 (3): EQG73_05355 [QBD84705.1]; EQG73_02180 [QBD84176.1]; EQG73_01110 [QBD83984.1]
GH113 (2): EQG73_04060 [QBD84493.1]; EW636_04055 [QBD86842.1]
GH190 (2): EQG73_11085 [QBD85672.1]; EW636_11080 [QBD88028.1]
GT2 (3): EQG73_10635 [QBD85598.1]; EQG73_04050 [QBD84491.1]; EQG73_05375 [QBD86008.1]
GT4 (5): EQG73_10655 [QBD86094.1]; EQG73_10675 [QBD85605.1]; EQG73_01290 [QBD84017.1]; EQG73_10625 [QBD85596.1]; EQG73_01310 [QBD84021.1]
GT26 (1): EQG73_10605 [QBD85592.1]
GT28 (1): EQG73_01410 [QBD84037.1]
GT51 (1): EQG73_10555 [QBD85584.1]
GT84 (2): EQG73_11665 (fragment) [QBD85766.1]; EW636_11655 (fragment) [QBD88122.1]
GT84+GH189+GH94 (2): EQG73_11660 (fragment) [QBD85765.1]; EW636_11650 (fragment) [QBD88121.1]
GT119 (6): EW636_07915 (SpovE) [QBD87495.1]; EQG73_07925 (SpovE) [QBD85144.1]; EQG73_09915 (RodA) [QBD85477.1]; EW636_09910 (RodA) [QBD87832.1]; EQG73_11890 [QBD85805.1]; EW636_11880 [QBD88161.1]
GT121 (2): EQG73_10630 [QBD85597.1]; EW636_10625 [QBD87952.1]
CE4 (4): EQG73_10850 (PdaB) [QBD85632.1]; EQG73_10600 (PdaA) [QBD85591.1]; EQG73_03650 [QBD84420.1]; EQG73_02600 [QBD84249.1]
CBM50 (5): EQG73_02890 [QBD84302.1]; EQG73_01365 [QBD84028.1]; EQG73_09520 [QBD85406.1]; EQG73_09535 [QBD85409.1]; EQG73_11125 (SafA) [QBD85678.1]
CBM50+CBM50+GH18 (1): EQG73_05635 [QBD84749.1]
CBM54 (2): EQG73_02525 [QBD84237.1]; EQG73_02530 [QBD84238.1]

The entry described above is Clostridium tetani Harvard 49205.